Methylglyoxal degradation in Genlisea aurea

Class: Secondary metabolite metabolism. Proteins placed by automatic annotation (unreviewed entries).

Sub-pathway: (R)-lactate from methylglyoxal
Step 1 of 2: lactoylglutathione lyase (EC 4.4.1.5). Genes: M569_14282 (S8C802), M569_14847 (S8DKD9), M569_08980 (S8E0D8)
  (R)-S-lactoylglutathione = methylglyoxal + glutathione [RHEA:19069]
